Protein biosynthesis > translation elongation > eEF5 poly-P/G elongation factor activity > regulatory eEF5 hypusination
Erigeron canadensis, MapMan bin assignment (PLAZA 5.0)

Identifier: 17.5.3.2
Parent bin: Protein biosynthesis > translation elongation > eEF5 poly-P/G elongation factor activity
Child terms with annotated genes: Protein biosynthesis > translation elongation > eEF5 poly-P/G elongation factor activity > regulatory eEF5 hypusination > deoxyhypusine synthase (2); Protein biosynthesis > translation elongation > eEF5 poly-P/G elongation factor activity > regulatory eEF5 hypusination > deoxyhypusine hydroxylase (1)

Protein biosynthesis > translation elongation > eEF5 poly-P/G elongation factor activity > regulatory eEF5 hypusination > deoxyhypusine synthase (2):
- ECA233G2252
- ECA236G1557

Protein biosynthesis > translation elongation > eEF5 poly-P/G elongation factor activity > regulatory eEF5 hypusination > deoxyhypusine hydroxylase (1):
ECA247G2484
